Pathway: Pinene, camphor and geraniol degradation - Thioalkalivibrio nitratireducens
KEGG pathway tni00907
Organism: Thioalkalivibrio nitratireducens (Prokaryotes > Bacteria > other Gammaproteobacteria > Thioalkalivibrio)
Derived from the reference map by orthology, which does not show that the pathway is active here.
Class: Metabolism > Metabolism of terpenoids and polyketides

Reactions:
(2E)-5-Methylhexa-2,4-dienoyl-CoA => 3-Hydroxy-5-methylhex-4-enoyl-CoA. (2E)-5-Methylhexa-2,4-dienoyl-CoA + H2O <=> 3-Hydroxy-5-methylhex-4-enoyl-CoA (R08093, EC 4.2.1.17). Catalysed by 3-hydroxyacyl-CoA dehydrogenase / enoyl-CoA hydratase / 3-hydroxybutyryl-CoA epimerase: fadJ_[H] (TVNIR_1036).
3-Hydroxy-5-methylhex-4-enoyl-CoA => 5-Methyl-3-oxo-4-hexenoyl-CoA. 3-Hydroxy-5-methylhex-4-enoyl-CoA + NAD+ <=> 5-Methyl-3-oxo-4-hexenoyl-CoA + NADH + H+ (R08094, EC 1.1.1.35). Catalysed by 3-hydroxyacyl-CoA dehydrogenase / enoyl-CoA hydratase / 3-hydroxybutyryl-CoA epimerase: fadJ_[H].
cis-2-Methyl-5-isopropylhexa-2,5-dienoyl-CoA => 3-Hydroxy-2,6-dimethyl-5-methylene-heptanoyl-CoA. cis-2-Methyl-5-isopropylhexa-2,5-dienoyl-CoA + H2O <=> 3-Hydroxy-2,6-dimethyl-5-methylene-heptanoyl-CoA (R06411, EC 4.2.1.17). Catalysed by 3-hydroxyacyl-CoA dehydrogenase / enoyl-CoA hydratase / 3-hydroxybutyryl-CoA epimerase: fadJ_[H].
trans-2-Methyl-5-isopropylhexa-2,5-dienoyl-CoA => 3-Hydroxy-2,6-dimethyl-5-methylene-heptanoyl-CoA. trans-2-Methyl-5-isopropylhexa-2,5-dienoyl-CoA + H2O <=> 3-Hydroxy-2,6-dimethyl-5-methylene-heptanoyl-CoA (R06412, EC 4.2.1.17). Catalysed by 3-hydroxyacyl-CoA dehydrogenase / enoyl-CoA hydratase / 3-hydroxybutyryl-CoA epimerase: fadJ_[H].
